# Tyrosine metabolism - Costertonia aggregata
KEGG pathway cagg00350
Organism: Costertonia aggregata (Prokaryotes > Bacteria > Bacteroidota > Costertonia)
The steps and any description are KEGG's general ones. This genome's genes are matched to them by orthology.
Class: Metabolism > Amino acid metabolism

Tyrosine degradation, tyrosine => homogentisate (module M00044, partly present)
Step 1: L-Tyrosine <=> 3-(4-Hydroxyphenyl)pyruvate. L-Tyrosine + 2-Oxoglutarate <=> 3-(4-Hydroxyphenyl)pyruvate + L-Glutamate (R00734, EC 2.6.1.1, 2.6.1.9). Catalysed by aspartate aminotransferase: HYG79_02680, HYG79_02975; histidinol-phosphate aminotransferase: HYG79_00870, hisC (HYG79_17385).
Step 2: 3-(4-Hydroxyphenyl)pyruvate => Homogentisate. 3-(4-Hydroxyphenyl)pyruvate + Oxygen <=> Homogentisate + CO2 (R02521, EC 1.13.11.27). Catalysed by 4-hydroxyphenylpyruvate dioxygenase: hppD (HYG79_09440).
Step 3: Homogentisate => 4-Maleylacetoacetate. Homogentisate + Oxygen <=> 4-Maleylacetoacetate (R02519, EC 1.13.11.5). Catalysed by homogentisate 1,2-dioxygenase: HYG79_04725.
Step 4: 4-Maleylacetoacetate => 4-Fumarylacetoacetate. Reaction R03181. No gene is listed for this step.
Step 5: 4-Fumarylacetoacetate => Acetoacetate + Fumarate. Acetoacetate + Fumarate <=> 4-Fumarylacetoacetate + H2O (R01364, EC 3.7.1.2). Catalysed by fumarylacetoacetase: fahA (HYG79_00145).

Further reactions
Tyramine => 4-Hydroxyphenylacetaldehyde. Tyramine + H2O + Oxygen <=> 4-Hydroxyphenylacetaldehyde + Ammonia + Hydrogen peroxide (R02382, EC 1.4.3.4). Catalysed by monoamine oxidase: HYG79_06460, HYG79_06475, HYG79_06600.
2,4-Dihydroxyhept-2-enedioate => Succinate semialdehyde. Succinate semialdehyde + Pyruvate <=> 2,4-Dihydroxyhept-2-enedioate (R01647, EC 4.1.2.52). Catalysed by 4-hydroxy-2-oxoheptanedioate aldolase: HYG79_06590.
Succinate semialdehyde => Succinate. Succinate semialdehyde + NAD+ + H2O <=> Succinate + NADH + H+ (R00713, EC 1.2.1.16). Catalysed by succinate-semialdehyde dehydrogenase / glutarate-semialdehyde dehydrogenase: HYG79_06205.
Succinate semialdehyde => Succinate. Succinate semialdehyde + NADP+ + H2O <=> Succinate + NADPH + H+ (R00714, EC 1.2.1.16, 1.2.1.79). Catalysed by succinate-semialdehyde dehydrogenase / glutarate-semialdehyde dehydrogenase: HYG79_06205.
Dopamine => 3,4-Dihydroxyphenylacetaldehyde. Dopamine + H2O + Oxygen <=> 3,4-Dihydroxyphenylacetaldehyde + Ammonia + Hydrogen peroxide (R04300, EC 1.4.3.4). Catalysed by monoamine oxidase: HYG79_06460, HYG79_06475, HYG79_06600.
3-Methoxytyramine => 3-Methoxy-4-hydroxyphenylacetaldehyde. 3-Methoxytyramine + H2O + Oxygen <=> 3-Methoxy-4-hydroxyphenylacetaldehyde + Hydrogen peroxide + Ammonia (R04890, EC 1.4.3.4). Catalysed by monoamine oxidase: HYG79_06460, HYG79_06475, HYG79_06600.
L-Noradrenaline => 3,4-Dihydroxymandelaldehyde. L-Noradrenaline + H2O + Oxygen <=> 3,4-Dihydroxymandelaldehyde + Ammonia + Hydrogen peroxide (R02532, EC 1.4.3.4). Catalysed by monoamine oxidase: HYG79_06460, HYG79_06475, HYG79_06600.
L-Normetanephrine => 3-Methoxy-4-hydroxyphenylglycolaldehyde. L-Normetanephrine + H2O + Oxygen <=> 3-Methoxy-4-hydroxyphenylglycolaldehyde + Ammonia + Hydrogen peroxide (R04893, EC 1.4.3.4). Catalysed by monoamine oxidase: HYG79_06460, HYG79_06475, HYG79_06600.
L-Adrenaline => 3,4-Dihydroxymandelaldehyde. L-Adrenaline + H2O + Oxygen <=> 3,4-Dihydroxymandelaldehyde + Methylamine + Hydrogen peroxide (R02919, EC 1.4.3.4). Catalysed by monoamine oxidase: HYG79_06460, HYG79_06475, HYG79_06600.
L-Metanephrine => 3-Methoxy-4-hydroxyphenylglycolaldehyde. L-Metanephrine + H2O + Oxygen <=> 3-Methoxy-4-hydroxyphenylglycolaldehyde + Hydrogen peroxide + Methylamine (R04894, EC 1.4.3.4). Catalysed by monoamine oxidase: HYG79_06460, HYG79_06475, HYG79_06600.
